MapMan bin: Lipid metabolism > fatty acid biosynthesis > fatty acid desaturation > delta-12/delta-15 fatty acid desaturase (FAD2/3/6-8)
Species: Saccharum spontaneum
Database: MapMan bin assignment (PLAZA 5.0)
Identifier: 5.1.7.3
Parent bin: Lipid metabolism > fatty acid biosynthesis > fatty acid desaturation

Genes assigned to this bin (23):
Sspon.01G0039210-1B, Sspon.01G0039210-2C, Sspon.01G0039210-3D, Sspon.02G0000350-1A, Sspon.02G0000350-1P, Sspon.02G0000350-2D, Sspon.02G0021990-1A, Sspon.02G0021990-1T, Sspon.02G0021990-2C, Sspon.04G0004910-1A, Sspon.04G0004910-1T, Sspon.04G0004910-2B, Sspon.04G0004910-3C, Sspon.04G0004910-4D, Sspon.06G0005660-1A, Sspon.06G0005660-2B, Sspon.06G0005660-3C, Sspon.06G0005660-4D, Sspon.07G0016660-1A, Sspon.07G0016660-1P, Sspon.07G0016660-1T, Sspon.07G0016660-2C, Sspon.07G0016660-3D
